L-methionine biosynthesis via salvage pathway in Pseudarcicella hirudinis

Class: Amino-acid biosynthesis. Proteins placed by automatic annotation (unreviewed entries).

Other members. Genes: SAMN04515674_102266 (A0A1I5P401)
